Pathway: Mycolic acid biosynthesis - Streptomyces hundungensis
KEGG pathway shun00074
Organism: Streptomyces hundungensis (Prokaryotes > Bacteria > Actinomycetota > Streptomyces)
Projected from a reference pathway through KEGG orthologs, so not all of it need apply to this organism.
Class: Metabolism > Lipid metabolism

## Reactions
Acetyl-CoA => Malonyl-CoA. ATP + Acetyl-CoA + HCO3- <=> ADP + Orthophosphate + Malonyl-CoA (R00742, EC 6.4.1.2). Catalysed by acetyl-CoA/propionyl-CoA/long-chain acyl-CoA carboxylase, biotin carboxylase, biotin carboxyl carrier protein: accC (DWB77_02994).
Malonyl-CoA + Acyl-carrier protein => Malonyl-[acyl-carrier protein]. Malonyl-CoA + Acyl-carrier protein <=> CoA + Malonyl-[acyl-carrier protein] (R01626, EC 2.3.1.39). Catalysed by [acyl-carrier-protein] S-malonyltransferase: fabD_1 (DWB77_00790), fabD_2 (DWB77_05310).
Long-chain trans-2-enoyl-[acyl-carrier protein] => Long-chain acyl-[acyl-carrier protein]. Long-chain acyl-[acyl-carrier protein] + NAD+ <=> Long-chain trans-2-enoyl-[acyl-carrier protein] + NADH + H+ (R13261, EC 1.3.1.118). Catalysed by meromycolic acid enoyl-[acyl-carrier protein] reductase: inhA_2 (DWB77_05910).
Very-long-chain trans-2-enoyl-[acyl-carrier protein] => Very-long-chain acyl-[acyl-carrier protein]. Very-long-chain acyl-[acyl-carrier protein] + NAD+ <=> Very-long-chain trans-2-enoyl-[acyl-carrier protein] + NADH + H+ (R13265, EC 1.3.1.118). Catalysed by meromycolic acid enoyl-[acyl-carrier protein] reductase: inhA_2.
Ultra-long-chain mono-unsaturated trans-2-enoyl-[acyl-carrier protein] => Ultra-long-chain mono-unsaturated acyl-[acyl-carrier protein]. Ultra-long-chain mono-unsaturated acyl-[acyl-carrier protein] + NAD+ <=> Ultra-long-chain mono-unsaturated trans-2-enoyl-[acyl-carrier protein] + NADH + H+ (R13269, EC 1.3.1.118). Catalysed by meromycolic acid enoyl-[acyl-carrier protein] reductase: inhA_2.
Ultra-long-chain di-unsaturated trans-2-enoyl-[acyl-carrier protein] => Ultra-long-chain di-unsaturated acyl-[acyl-carrier protein]. Ultra-long-chain di-unsaturated acyl-[acyl-carrier protein] + NAD+ <=> Ultra-long-chain di-unsaturated trans-2-enoyl-[acyl-carrier protein] + NADH + H+ (R13273, EC 1.3.1.118). Catalysed by meromycolic acid enoyl-[acyl-carrier protein] reductase: inhA_2.
Very-long-chain acyl-CoA => Very-long-chain alpha-carboxyacyl-CoA. ATP + Very-long-chain acyl-CoA + HCO3- <=> ADP + Orthophosphate + Very-long-chain alpha-carboxyacyl-CoA (R13256, EC 6.4.1.-). Catalysed by acetyl-CoA/propionyl-CoA/long-chain acyl-CoA carboxylase, biotin carboxylase, biotin carboxyl carrier protein: accC; propionyl-CoA/long-chain acyl-CoA carboxylase carboxyl transferase subunit: accD5_1 (DWB77_02989); acyl-CoA carboxylase epsilon subunit: DWB77_02990.
Apo-[acyl-carrier protein] => Acyl-carrier protein. CoA + Apo-[acyl-carrier protein] <=> Adenosine 3',5'-bisphosphate + Acyl-carrier protein (R01625, EC 2.7.8.7). Catalysed by holo-[acyl-carrier protein] synthase: DWB77_00789, DWB77_00796, acpS (DWB77_03180); enterobactin synthetase component D / holo-[acyl-carrier protein] synthase: npt_3 (DWB77_07148).

## Other genes on the map
DWB77_00463: hypothetical protein [K02078]
acpP_1 (DWB77_00771): Acyl carrier protein [K02078]
acpP_2 (DWB77_00792): Acyl carrier protein AcpP [K02078]
acpP_3 (DWB77_02840): Acyl carrier protein [K02078]
acpP_4 (DWB77_02853): Acyl carrier protein [K02078]
acpM_1 (DWB77_05308): Meromycolate extension acyl carrier protein [K02078]
acpP_6 (DWB77_06835): Acyl carrier protein [K02078]
DWB77_06870: hypothetical protein [K02078]
acpM_2 (DWB77_07413): Meromycolate extension acyl carrier protein [K02078]
desA1 (DWB77_01446): Putative acyl-[acyl-carrier-protein] desaturase DesA1 [K03921; EC 1.14.19.2, 1.14.19.11, 1.14.19.26]
